A KEGG organism pathway
Organism: Edaphobacter sp. 12200R-103 (Prokaryotes > Bacteria > Acidobacteriota > Edaphobacter)
The steps and any description are KEGG's general ones. This genome's genes are matched to them by orthology.

Reactions
- Squalene <=> Diploptene (R07322, EC 5.4.99.17). Catalysed by squalene-hopene/tetraprenyl-beta-curcumene cyclase: shc (GWR55_04250).
- Squalene => Diplopterol. Squalene + H2O <=> Diplopterol (R07323, EC 4.2.1.129). Catalysed by squalene-hopene/tetraprenyl-beta-curcumene cyclase: shc.

Name of this pathway: Sesquiterpenoid and triterpenoid biosynthesis - Edaphobacter sp. 12200R-103
KEGG pathway eda00909
Class: Metabolism > Metabolism of terpenoids and polyketides
